Organism: Thiomicrorhabdus indica 13-15A, genome GCF_004293625.1 (Gammaproteobacteria); 11 of 18 orthologous groups of one pathway present.

- Glk, Glucokinase (COG0837; EC 2.7.1.2): D9T12_RS07560 (WP_130537601.1, 328 aa)
- Pgi, Glucose-6-phosphate isomerase (COG0166; EC 5.3.1.9): D9T12_RS09245 (WP_130537905.1, 520 aa)
- PfkA, 6-phosphofructokinase, ATP- or PPi-dependent (COG0205; EC 2.7.1.11;EC 2.7.1.90): D9T12_RS05135 (WP_130537170.1, 432 aa)
- RbsK, 6-phosphofructokinase, ribokinase family (COG0524; EC 2.7.1.11): D9T12_RS01550 (WP_130536526.1, 298 aa), D9T12_RS08820 (WP_130537832.1, 400 aa)
- Fba, Fructose bisphosphate aldolase, class II (COG0191; EC 4.1.2.13): D9T12_RS01390 (WP_130536495.1, 354 aa)
- TpiA, Triosephosphate isomerase (COG0149; EC 5.3.1.1): D9T12_RS04655 (WP_130537085.1, 256 aa)
- GapA, Glyceraldehyde-3-phosphate dehydrogenase (COG0057; EC 1.2.1.12): D9T12_RS01375 (WP_130536492.1, 333 aa), D9T12_RS07610 (WP_130537611.1, 338 aa)
- Pgk, 3-phosphoglycerate kinase (COG0126; EC 2.7.2.3): D9T12_RS01380 (WP_130536493.1, 393 aa)
- GpmI, Phosphoglycerate mutase, BPG-independent (COG0696; EC 5.4.2.12): D9T12_RS11010 (WP_130538215.1, 525 aa)
- Eno, Enolase (COG0148; EC 4.2.1.11): D9T12_RS06480 (WP_130537407.1, 426 aa)
- PykF, Pyruvate kinase (COG0469; EC 2.7.1.40): D9T12_RS01385 (WP_130536494.1, 481 aa)
Not found in this genome: Hxk (COG5026), OxdD (COG2140), Pfk2 (COG4809), Fba1 (COG3588), FbaB (COG1830), GpmA (COG0588), ApgM (COG3635)

Pathway or system: Glycolysis.
